A KEGG organism pathway
Organism: Strigops habroptila (Kakapo) (Eukaryotes > Animals > Birds > Psittaciformes)
Projected from a reference pathway through KEGG orthologs, so not all of it need apply to this organism.

Reaction sequence 1
1) Choline => Choline phosphate. ATP + Choline <=> ADP + Choline phosphate (R01021, EC 2.7.1.32). Catalysed by choline/ethanolamine kinase: CHKA (115607035), CHKB (115601742).
2) Choline phosphate => CDP-choline. CTP + Choline phosphate <=> Diphosphate + CDP-choline (R01890, EC 2.7.7.15). Catalysed by choline-phosphate cytidylyltransferase: PCYT1A (115612331), PCYT1B (115602854).
3) CDP-choline => Phosphatidylcholine. CDP-choline + 1,2-Diacyl-sn-glycerol <=> CMP + Phosphatidylcholine (R01321, EC 2.7.8.2). Catalysed by diacylglycerol cholinephosphotransferase: CHPT1 (115604749); choline/ethanolamine phosphotransferase: CEPT1 (115602386).

Reaction sequence 2
1) Phosphatidylethanolamine => Phosphatidyl-N-methylethanolamine. S-Adenosyl-L-methionine + Phosphatidylethanolamine <=> S-Adenosyl-L-homocysteine + Phosphatidyl-N-methylethanolamine (R02056, EC 2.1.1.17). Catalysed by phosphatidylethanolamine/phosphatidyl-N-methylethanolamine N-methyltransferase: PEMT (115607314).
2) Phosphatidyl-N-methylethanolamine => Phosphatidyl-N-dimethylethanolamine. S-Adenosyl-L-methionine + Phosphatidyl-N-methylethanolamine <=> S-Adenosyl-L-homocysteine + Phosphatidyl-N-dimethylethanolamine (R03424, EC 2.1.1.71). Catalysed by phosphatidylethanolamine/phosphatidyl-N-methylethanolamine N-methyltransferase: PEMT.
3) Phosphatidyl-N-dimethylethanolamine => Phosphatidylcholine. S-Adenosyl-L-methionine + Phosphatidyl-N-dimethylethanolamine <=> S-Adenosyl-L-homocysteine + Phosphatidylcholine (R01320, EC 2.1.1.71). Catalysed by phosphatidylethanolamine/phosphatidyl-N-methylethanolamine N-methyltransferase: PEMT.

Reaction sequence 3
1) Ethanolamine => Ethanolamine phosphate. ATP + Ethanolamine <=> ADP + Ethanolamine phosphate (R01468, EC 2.7.1.82). Catalysed by ethanolamine kinase: ETNK1 (115605796), ETNK2 (115602371); choline/ethanolamine kinase: CHKA, CHKB.
2) Ethanolamine phosphate => CDP-ethanolamine. CTP + Ethanolamine phosphate <=> Diphosphate + CDP-ethanolamine (R02038, EC 2.7.7.14). Catalysed by ethanolamine-phosphate cytidylyltransferase: PCYT2 (115616587).
3) CDP-ethanolamine => Phosphatidylethanolamine. CDP-ethanolamine + 1,2-Diacyl-sn-glycerol <=> CMP + Phosphatidylethanolamine (R02057, EC 2.7.8.1). Catalysed by ethanolaminephosphotransferase: 115619745, SELENOI (115609828); choline/ethanolamine phosphotransferase: CEPT1.

Reaction sequence 4 (genes listed for only part of it)
1) Phosphatidate => CDP-diacylglycerol. CTP + Phosphatidate <=> Diphosphate + CDP-diacylglycerol (R01799, EC 2.7.7.41). Catalysed by phosphatidate cytidylyltransferase: CDS1 (115610894), CDS2 (115618385).
2) CDP-diacylglycerol => Phosphatidylserine. Reaction R01800. No gene is listed for this step.
3) Phosphatidylserine => Phosphatidylethanolamine. Phosphatidylserine <=> Phosphatidylethanolamine + CO2 (R02055, EC 4.1.1.65). Catalysed by phosphatidylserine decarboxylase: PISD (115614630).

Further reactions
  Choline => Acetylcholine. Acetyl-CoA + Choline <=> CoA + Acetylcholine (R01023, EC 2.3.1.6). Catalysed by choline O-acetyltransferase: CHAT (115608904).
  Choline phosphate => Choline. Choline phosphate + H2O <=> Choline + Orthophosphate (R06871, EC 3.1.3.75). Catalysed by phosphoethanolamine/phosphocholine phosphatase: PHOSPHO1 (115617812).
  Phosphatidylcholine => Phosphatidate. Phosphatidylcholine + H2O <=> Phosphatidate + Choline (R01310, EC 3.1.4.4). Catalysed by phospholipase D1/2: PLD1 (115611611); phospholipase D3/4: PLD4 (115606363), PLD3 (115603323).
  Phosphatidate => 1,2-Diacyl-sn-glycerol. Phosphatidate + H2O <=> 1,2-Diacyl-sn-glycerol + Orthophosphate (R02239, EC 3.1.3.4). Catalysed by phospholipid phosphatase: PLPP3 (115611738), PLPP2 (115618054), PLPP1 (115601250); phosphatidate phosphatase LPIN: LPIN2 (115612225), LPIN3 (115615087), LPIN1 (115609764); diacylglycerol diphosphate phosphatase / phosphatidate phosphatase: PLPP5 (115618422), PLPP4 (115608679).
  1,2-Diacyl-sn-glycerol => Phosphatidate. ATP + 1,2-Diacyl-sn-glycerol <=> ADP + Phosphatidate (R02240, EC 2.7.1.107). Catalysed by diacylglycerol kinase (ATP): DGKE (115616859), 115611751, DGKI (115605924), DGKD (115612088), DGKZ (115606879), DGKA (115618694), 115613295, DGKQ (115619929), DGKB (115615288), DGKH (115604020).
  Phosphatidylcholine => 1-Acyl-sn-glycero-3-phosphocholine. Phosphatidylcholine + H2O <=> 1-Acyl-sn-glycero-3-phosphocholine + Fatty acid (R01315, EC 3.1.1.4). Catalysed by secretory phospholipase A2: PROCA1 (115601942), 115617375, 115617418, 115617419, 115617420, PLA2G12B (115608619), PLA2G1B (115614575), 115603695, PLA2G12A (115610300); phospholipase B1, membrane-associated: PLB1 (115613901); cytosolic phospholipase A2: PLA2G4A (115611589), 115606022, 115606023, PLA2G4C (115617643), PLA2G4F (115606494), 115607297, 115607298, 115607299, 115607300, 115607301, 115607302; calcium-independent phospholipase A2: PLA2G6 (115604766).
  1-Acyl-sn-glycero-3-phosphocholine => Phosphatidylcholine. Acyl-CoA + 1-Acyl-sn-glycero-3-phosphocholine <=> CoA + Phosphatidylcholine (R01318, EC 2.3.1.23). Catalysed by lysophosphatidylcholine acyltransferase / lyso-PAF acetyltransferase: LPCAT2 (115600885), LPCAT1 (115619774); lysophospholipid acyltransferase 5: LPCAT3 (115601498).
  Phosphatidylcholine => 1-Acyl-sn-glycero-3-phosphocholine. Phosphatidylcholine + Sterol <=> 1-Acyl-sn-glycero-3-phosphocholine + Steryl ester (R02114, EC 2.3.1.43). Catalysed by lecithin-cholesterol acyltransferase: 115601148.
  1-Acyl-sn-glycero-3-phosphocholine => sn-Glycero-3-phosphocholine. 1-Acyl-sn-glycero-3-phosphocholine + H2O <=> sn-Glycero-3-phosphocholine + Fatty acid (R02746, EC 3.1.1.5). Catalysed by lysophospholipase I: LYPLA1 (115605108); lysophospholipase III: PLA2G15 (115619750); phospholipase B1, membrane-associated: PLB1; lysophospholipid hydrolase: PNPLA7 (115617209).
  sn-Glycero-3-phosphocholine => sn-Glycerol 3-phosphate + Choline. sn-Glycero-3-phosphocholine + H2O <=> Choline + sn-Glycerol 3-phosphate (R01030, EC 3.1.4.2). Catalysed by glycerophosphocholine phosphodiesterase GPCPD1: GPCPD1 (115609920).
  sn-Glycerol 3-phosphate <=> Glycerone phosphate. sn-Glycerol 3-phosphate + NAD+ <=> Glycerone phosphate + NADH + H+ (R00842, EC 1.1.1.8). Catalysed by glycerol-3-phosphate dehydrogenase (NAD+): GPD1 (115618802), 115608855, GPD1L (115615551).
  Glycerone phosphate => Acylglycerone phosphate. Acyl-CoA + Glycerone phosphate <=> CoA + Acylglycerone phosphate (R01013, EC 2.3.1.42). Catalysed by glyceronephosphate O-acyltransferase: GNPAT (115613983).
  1-Acyl-sn-glycerol 3-phosphate => Phosphatidate. Phosphatidate + CoA <=> 1-Acyl-sn-glycerol 3-phosphate + Acyl-CoA (R02241, EC 2.3.1.51). Catalysed by lysophosphatidate acyltransferase: AGPAT2 (115617037), 115617818, 115603134; lysocardiolipin and lysophospholipid acyltransferase: LCLAT1 (115613526); lysophospholipid acyltransferase 1/2: MBOAT1 (115612315), MBOAT2 (115610028); lysophosphatidic acid acyltransferase / lysophosphatidylinositol acyltransferase: AGPAT4 (115613583), AGPAT3 (115604089); lysophosphatidiate acyltransferase: AGPAT5 (115609978).
  sn-Glycerol 3-phosphate <=> Glycerone phosphate. sn-Glycerol 3-phosphate + FAD <=> Glycerone phosphate + FADH2 (R00848, EC 1.1.5.3). Catalysed by glycerol-3-phosphate dehydrogenase: GPD2 (115608372).
  sn-Glycerol 3-phosphate => 1-Acyl-sn-glycerol 3-phosphate. sn-Glycerol 3-phosphate + Acyl-CoA <=> 1-Acyl-sn-glycerol 3-phosphate + CoA (R00851, EC 2.3.1.15). Catalysed by glycerol-3-phosphate O-acyltransferase 1/2: GPAT2 (115618438), GPAM (115608450); glycerol-3-phosphate O-acyltransferase 3/4: 115610352, 115610353, GPAT4 (115618411).
  CDP-glycerol => sn-Glycerol 3-phosphate. CDP-glycerol + H2O <=> CMP + sn-Glycerol 3-phosphate (R00855, EC 3.6.1.16). Catalysed by manganese-dependent ADP-ribose/CDP-alcohol diphosphatase: ADPRM (115616520).
  Phosphatidylcholine => Phosphatidylserine. Phosphatidylcholine + L-Serine <=> Phosphatidylserine + Choline (R07377). Catalysed by phosphatidylserine synthase 1: PTDSS1 (115605249).
  Phosphatidylserine => 2-Acyl-sn-glycero-3-phosphoserine. Phosphatidylserine + H2O <=> 2-Acyl-sn-glycero-3-phosphoserine + Fatty acid (R04034, EC 3.1.1.111). Catalysed by phosphatidylserine sn-1 acylhydrolase: PLA1A (115601536).
  2-Acyl-sn-glycero-3-phosphocholine => sn-Glycero-3-phosphocholine. 2-Acyl-sn-glycero-3-phosphocholine + H2O <=> sn-Glycero-3-phosphocholine + Fatty acid (R02747, EC 3.1.1.5). Catalysed by lysophospholipase II: LYPLA2 (115616139); phospholipase B1, membrane-associated: PLB1; lysophospholipid hydrolase: PNPLA7.
  Phosphatidylethanolamine => Phosphatidate. Phosphatidylethanolamine + H2O <=> Ethanolamine + Phosphatidate (R02051, EC 3.1.4.4). Catalysed by phospholipase D1/2: PLD1; phospholipase D3/4: PLD4, PLD3.
  Ethanolamine phosphate => Acetaldehyde. Ethanolamine phosphate + H2O <=> Acetaldehyde + Ammonia + Orthophosphate (R00748, EC 4.2.3.2). Catalysed by ethanolamine-phosphate phospho-lyase: ETNPPL (115610715).
  Ethanolamine phosphate => Ethanolamine. Ethanolamine phosphate + H2O <=> Ethanolamine + Orthophosphate (R06870, EC 3.1.3.75). Catalysed by phosphoethanolamine/phosphocholine phosphatase: PHOSPHO1.
  Phosphatidylethanolamine => 1-Acyl-sn-glycero-3-phosphoethanolamine. Phosphatidylethanolamine + H2O <=> 1-Acyl-sn-glycero-3-phosphoethanolamine + Fatty acid (R02053, EC 3.1.1.4). Catalysed by secretory phospholipase A2: PROCA1, 115617375, 115617418, 115617419, 115617420, PLA2G12B, PLA2G1B, 115603695, PLA2G12A; phospholipase B1, membrane-associated: PLB1; cytosolic phospholipase A2: PLA2G4A, 115606022, 115606023, PLA2G4C, PLA2G4F, 115607297, 115607298, 115607299, 115607300, 115607301, 115607302; calcium-independent phospholipase A2: PLA2G6.
  1-Acyl-sn-glycero-3-phosphoethanolamine => sn-Glycero-3-phosphoethanolamine. 1-Acyl-sn-glycero-3-phosphoethanolamine + H2O <=> Fatty acid + sn-Glycero-3-phosphoethanolamine (R03416, EC 3.1.1.5). Catalysed by lysophospholipase I: LYPLA1; phospholipase B1, membrane-associated: PLB1; lysophospholipid hydrolase: PNPLA7.
  sn-Glycero-3-phosphoethanolamine => Ethanolamine + sn-Glycerol 3-phosphate. sn-Glycero-3-phosphoethanolamine + H2O <=> Ethanolamine + sn-Glycerol 3-phosphate (R01470, EC 3.1.4.2). Catalysed by glycerophosphocholine phosphodiesterase GPCPD1: GPCPD1.
  1-Acyl-sn-glycero-3-phosphoethanolamine => Phosphatidylethanolamine. Phosphatidylethanolamine + CoA <=> 1-Acyl-sn-glycero-3-phosphoethanolamine + Acyl-CoA (R04480, EC 2.3.1.23). Catalysed by lysophospholipid acyltransferase 5: LPCAT3; lysophospholipid acyltransferase 1/2: MBOAT1, MBOAT2.
  2-Acyl-sn-glycero-3-phosphoethanolamine => sn-Glycero-3-phosphoethanolamine. 2-Acyl-sn-glycero-3-phosphoethanolamine + H2O <=> Fatty acid + sn-Glycero-3-phosphoethanolamine (R03417, EC 3.1.1.5). Catalysed by lysophospholipase II: LYPLA2; phospholipase B1, membrane-associated: PLB1; lysophospholipid hydrolase: PNPLA7.
  Phosphatidylethanolamine => Phosphatidylserine. Phosphatidylethanolamine + L-Serine <=> Phosphatidylserine + Ethanolamine (R07376, EC 2.7.8.29). Catalysed by phosphatidylserine synthase 2: PTDSS2 (115607194).
  CDP-diacylglycerol => Phosphatidylglycerophosphate. CDP-diacylglycerol + sn-Glycerol 3-phosphate <=> CMP + Phosphatidylglycerophosphate (R01801, EC 2.7.8.5). Catalysed by CDP-diacylglycerol---glycerol-3-phosphate 3-phosphatidyltransferase: PGS1 (115616570).
  CDP-diacylglycerol + Phosphatidylglycerol => Cardiolipin. Phosphatidylglycerol + CDP-diacylglycerol <=> Cardiolipin + CMP (R02030, EC 2.7.8.41). Catalysed by cardiolipin synthase (CMP-forming): CRLS1 (115609945).
  Monolysocardiolipin => Cardiolipin. Acyl-CoA + Monolysocardiolipin <=> CoA + Cardiolipin (R09037, EC 2.3.1.-). Catalysed by monolysocardiolipin acyltransferase: TAFAZZIN (115614613); lysocardiolipin and lysophospholipid acyltransferase: LCLAT1.
  1-Acylglycerophosphoinositol => 1-Phosphatidyl-D-myo-inositol. Acyl-CoA + 1-Acylglycerophosphoinositol <=> CoA + 1-Phosphatidyl-D-myo-inositol (R09034, EC 2.3.1.-). Catalysed by lysocardiolipin and lysophospholipid acyltransferase: LCLAT1; lysophosphatidic acid acyltransferase / lysophosphatidylinositol acyltransferase: AGPAT4, AGPAT3.
  1-Acyl-sn-glycero-3-phosphoserine => Phosphatidylserine. Acyl-CoA + 1-Acyl-sn-glycero-3-phosphoserine <=> CoA + Phosphatidylserine (R09035, EC 2.3.1.-). Catalysed by lysophospholipid acyltransferase 5: LPCAT3; lysophospholipid acyltransferase 1/2: MBOAT1, MBOAT2.
  1-Acyl-sn-glycero-3-phosphoglycerol => Phosphatidylglycerol. Acyl-CoA + 1-Acyl-sn-glycero-3-phosphoglycerol <=> CoA + Phosphatidylglycerol (R09036, EC 2.3.1.-). Catalysed by lysophosphatidylcholine acyltransferase / lyso-PAF acetyltransferase: LPCAT2, LPCAT1; lysocardiolipin and lysophospholipid acyltransferase: LCLAT1; lysophosphatidylglycerol acyltransferase 1: LPGAT1 (115613451).

Compounds on the reference map, across all species
Acyl-CoA; L-Serine; Acetaldehyde; sn-Glycerol 3-phosphate; Glycerone phosphate; Choline; Phosphatidylcholine; Ethanolamine; CDP-diacylglycerol; CDP-choline; Phosphatidylglycerol; Ethanolamine phosphate; Phosphatidylethanolamine; Phosphatidate; CDP-glycerol; CDP-ethanolamine; Choline phosphate; sn-Glycerol 1-phosphate; 1,2-Diacyl-sn-glycerol; sn-Glycero-3-phosphocholine; 1-Acyl-sn-glycerol 3-phosphate; 1-Phosphatidyl-D-myo-inositol; N-Methylethanolamine phosphate; sn-Glycero-3-phosphoethanolamine; Phosphatidyl-N-methylethanolamine; Acetylcholine; Phosphatidylserine; Acylglycerone phosphate; 1-Acylglycerophosphoinositol; L-Serine-phosphoethanolamine; Phosphatidylglycerophosphate; 2-Acyl-sn-glycerol 3-phosphate; 1-Acyl-sn-glycero-3-phosphocholine; 2-Acyl-sn-glycero-3-phosphocholine; Phosphatidyl-N-dimethylethanolamine; 1-Acyl-sn-glycero-3-phosphoethanolamine; 3-(O-Geranylgeranyl)-sn-glycerol 1-phosphate; 2,3-Bis-(O-geranylgeranyl)-sn-glycerol 1-phosphate; 2-Acyl-sn-glycero-3-phosphoethanolamine; 2-Acyl-sn-glycero-3-phosphoserine; Aminoacyl-phosphatidylglycerol; Cardiolipin; Triethanolamine; Diethanolamine; Phosphodimethylethanolamine; CDP-2,3-bis-(O-geranylgeranyl)-sn-glycerol; 1-Acyl-sn-glycero-3-phosphoserine; 1-Acyl-sn-glycero-3-phosphoglycerol; Monolysocardiolipin; Diacylglycerylhomoserine; Diacylglyceryl-N,N,N-trimethylhomoserine; 2,3-Bis-(O-geranylgeranyl)-sn-glycero-1-phospho-L-serine; 2,3-Bis-(O-phytanyl)-sn-glycerol 1-phosphate; Heptaprenylglyceryl phosphate; Heptaprenylglycerol; Diacetylheptaprenylglycerol

The pathway described above: Glycerophospholipid metabolism - Strigops habroptila (Kakapo)
KEGG pathway shab00564
Class: Metabolism > Lipid metabolism

Modules complete in this genome
  Phosphatidylcholine (PC) biosynthesis, choline => PC (M00090)
  Phosphatidylcholine (PC) biosynthesis, PE => PC (M00091)
  Phosphatidylethanolamine (PE) biosynthesis, ethanolamine => PE (M00092)

Related pathways
  Glycolysis / Gluconeogenesis; Glycine, serine and threonine metabolism; Glycerolipid metabolism; Inositol phosphate metabolism; Glycosylphosphatidylinositol (GPI)-anchor biosynthesis; Ether lipid metabolism; Pyruvate metabolism
